# Protein biosynthesis > ribosome biogenesis > large ribosomal subunit (LSU) > LSU processome > pre-60S ribosomal subunit nuclear export > NOC export complexes > component NOC2

Organism: Chenopodium quinoa
Source: MapMan bin assignment (MapMan store resource 546)

Genes assigned to this bin (5):
aur62020148-ra aur62044143-ra aur62027930-ra aur62020774-ra aur62001631-ra

Identifier: 17.1.2.2.2.1.2
Parent bin: Protein biosynthesis > ribosome biogenesis > large ribosomal subunit (LSU) > LSU processome > pre-60S ribosomal subunit nuclear export > NOC export complexes
